Aminosugar metabolism in Lactobacillus mali KCTC 3596 DSM 20444
Subsystem of AGORA2 Lactobacillus mali KCTC 3596 DSM 20444, a genome-scale metabolic model of Lactobacillus mali KCTC 3596 DSM 20444, version 2.01. It holds 12 reactions and 12 genes.
Reactions are grouped by the subsystem they have in other AGORA2 strains.

1. N-Acetylglucosamine-6-Phosphate Deacetylase, EC 3.5.1.25
   N-acetyl-D-glucosamine 6-phosphate(2-) + Water -> Acetate + D-Glucosamine 6-phosphate  (cytoplasm)
   Genes: FD00_RS10210

2. Glucosamine-6-Phosphate Deaminase, EC 3.5.99.6
   D-Glucosamine 6-phosphate + Water -> D-Fructose 6-phosphate + Ammonium  (cytoplasm)
   Genes: FD00_RS05880

3. Glutamine-Fructose-6-Phosphate Transaminase, EC 2.6.1.16
   D-Fructose 6-phosphate + L-glutamine -> D-Glucosamine 6-phosphate + L-glutamate  (cytoplasm)
   Genes: FD00_RS07500

4. UDP-N-Acetylglucosamine Diphosphorylase, EC 2.7.7.23
   N-Acetyl-D-glucosamine 1-phosphate + proton + UTP -> Diphosphate + UDP-N-acetyl-alpha-D-glucosamine(2-)  (cytoplasm)
   Genes: FD00_RS05855 and FD00_RS05855

5. UDP-N-acetylglucosamine 2-epimerase, EC 5.1.3.14
   UDP-N-acetyl-alpha-D-glucosamine(2-) <-> UDP-N-acetyl-D-mannosamine  (cytoplasm)
   Genes: FD00_RS05205

6. beta-1,4-N-acetylmannosaminyltransferase, EC 2.4.1.187
   UDP-N-acetyl-D-mannosamine + Undecaprenyl diphospho N-acetyl-glucosamine <-> N-Acetyl-beta-D-mannosaminyl-1,4-N-acetyl-D- glucosaminyldiphosphoundecaprenol + proton + UDP  (cytoplasm)
   Genes: FD00_RS10220

7. UDP-N-acetyl-D-glucosamine 2-epimerase (Hydrolysis), EC 3.2.1.183, 5.1.3.14, 5.1.3.7
   Water + UDP-N-acetyl-alpha-D-glucosamine(2-) <-> N-acetyl-D-mannosamine + proton + UDP  (cytoplasm)
   Genes: FD00_RS05205

8. N-Acetyl-D-Mannosamine Kinase, EC 2.7.1.60
   N-acetyl-D-mannosamine + ATP -> N-acetyl-D-mannosamine 6-phosphate(2-) + ADP + proton  (cytoplasm)
   Genes: FD00_RS10990

9. UDP-N-Acetylglucosamine 4-Epimerase, EC 5.1.3.7
   UDP-N-acetyl-alpha-D-glucosamine(2-) <-> UDP-N-acetyl-D-galactosamine(2-)  (cytoplasm)
   Genes: FD00_RS04280 or FD00_RS10455

10. UDP-N-acetylglucosamine acyltransferase, EC 2.3.1.129
   (R)-3-Hydroxytetradecanoyl-[acyl-carrier protein] + UDP-N-acetyl-alpha-D-glucosamine(2-) <-> acyl carrier protein + UDP-3-O-(3-hydroxytetradecanoyl)-N-acetylglucosamine  (cytoplasm)

11. UDP-N-acetylglucosamine 1-carboxyvinyltransferase (EC 2.5.1.7)
   Phosphoenolpyruvate + UDP-N-acetyl-alpha-D-glucosamine(2-) <-> hydrogenphosphate + UDP-N-acetyl-3-O-(1-carboxyvinyl)-D-glucosamine  (cytoplasm)
   Genes: FD00_RS02670 or FD00_RS05940

12. UDPgalactopyranose mutase, EC 5.4.99.9
   UDP-D-galactose(2-) -> UDP-D-galacto-1,4-furanose  (cytoplasm)
   Genes: FD00_RS08150